A KEGG organism pathway
Organism: Natronorubrum bangense (Prokaryotes > Archaea > Methanobacteriota > Natronorubrum)
Derived from the reference map by orthology, which does not show that the pathway is active here.

Reaction sequence 1 (genes listed for only part of it)
(1) Acetyl-CoA <=> Acetoacetyl-CoA. 2 Acetyl-CoA <=> CoA + Acetoacetyl-CoA (R00238, EC 2.3.1.9). Catalysed by acetyl-CoA C-acetyltransferase: DV706_19395, DV706_20340, DV706_15220, DV706_19745, DV706_03080, DV706_07335, DV706_02030.
(2) Acetoacetyl-CoA + Acetyl-CoA => (S)-3-Hydroxy-3-methylglutaryl-CoA. (S)-3-Hydroxy-3-methylglutaryl-CoA + CoA <=> Acetyl-CoA + H2O + Acetoacetyl-CoA (R01978, EC 2.3.3.10). Catalysed by hydroxymethylglutaryl-CoA synthase: DV706_16565, DV706_00705.
(3) (S)-3-Hydroxy-3-methylglutaryl-CoA => (R)-Mevalonate. (R)-Mevalonate + CoA + 2 NADP+ <=> (S)-3-Hydroxy-3-methylglutaryl-CoA + 2 NADPH + 2 H+ (R02082, EC 1.1.1.34). Catalysed by hydroxymethylglutaryl-CoA reductase (NADPH): hmgA (DV706_08730).
(4) (R)-Mevalonate => (R)-5-Phosphomevalonate. ATP + (R)-Mevalonate <=> ADP + (R)-5-Phosphomevalonate (R02245, EC 2.7.1.36). Catalysed by mevalonate kinase: mvk (DV706_11920).
(5) (R)-5-Phosphomevalonate => trans-Anhydromevalonate 5-phosphate. Reaction R12894. No gene is listed for this step.
(6) trans-Anhydromevalonate 5-phosphate => Isopentenyl phosphate. Reaction R12895. No gene is listed for this step.
- Alternative to steps 5-6: (R)-5-Phosphomevalonate => Isopentenyl phosphate. (R)-5-Phosphomevalonate + ATP <=> Isopentenyl phosphate + ADP + Orthophosphate + CO2 (R10561, EC 4.1.1.99). Catalysed by phosphomevalonate decarboxylase: mvaD (DV706_01870).
(7) From the product of step 3: (R)-Mevalonate => (R)-Mevalonate 3-phosphate. Reaction R10779. No gene is listed for this step.
(8) (R)-Mevalonate 3-phosphate => (R)-Mevalonate 3,5-bisphosphate. Reaction R10780. No gene is listed for this step.
(9) (R)-Mevalonate 3,5-bisphosphate => Isopentenyl phosphate. Reaction R10781. No gene is listed for this step.
(10) Isopentenyl phosphate => Isopentenyl diphosphate. ATP + Isopentenyl phosphate <=> ADP + Isopentenyl diphosphate (R10093, EC 2.7.4.26). Catalysed by isopentenyl phosphate kinase: DV706_11915.
(11) Isopentenyl diphosphate <=> Dimethylallyl diphosphate (R01123, EC 5.3.3.2). Catalysed by isopentenyl-diphosphate Delta-isomerase: DV706_03485, DV706_06730.

Reaction sequence 2
(1) Dimethylallyl diphosphate + Isopentenyl diphosphate => Geranyl diphosphate. Dimethylallyl diphosphate + Isopentenyl diphosphate <=> Diphosphate + Geranyl diphosphate (R01658, EC 2.5.1.1). Catalysed by geranylgeranyl diphosphate synthase, type I: DV706_04575, DV706_11900.
(2) Geranyl diphosphate + Isopentenyl diphosphate => trans,trans-Farnesyl diphosphate. Geranyl diphosphate + Isopentenyl diphosphate <=> Diphosphate + trans,trans-Farnesyl diphosphate (R02003, EC 2.5.1.10). Catalysed by geranylgeranyl diphosphate synthase, type I: DV706_04575, DV706_11900.
(3) trans,trans-Farnesyl diphosphate + Isopentenyl diphosphate => Geranylgeranyl diphosphate. trans,trans-Farnesyl diphosphate + Isopentenyl diphosphate <=> Diphosphate + Geranylgeranyl diphosphate (R02061, EC 2.5.1.29). Catalysed by geranylgeranyl diphosphate synthase, type I: DV706_04575, DV706_11900.

Further reactions
- trans,trans-Farnesyl diphosphate => di-trans,poly-cis-Undecaprenyl diphosphate. trans,trans-Farnesyl diphosphate + 8 Isopentenyl diphosphate <=> di-trans,poly-cis-Undecaprenyl diphosphate + 8 Diphosphate (R06447, EC 2.5.1.31). Catalysed by undecaprenyl diphosphate synthase: DV706_03885.
- Geranylgeranyl diphosphate => tritrans,heptacis-Undecaprenyl diphosphate. Geranylgeranyl diphosphate + 7 Isopentenyl diphosphate <=> 7 Diphosphate + tritrans,heptacis-Undecaprenyl diphosphate (R09730, EC 2.5.1.89). Catalysed by tritrans,polycis-undecaprenyl-diphosphate synthase [geranylgeranyl-diphosphate specific]: uppS (DV706_03890).

Name of this pathway: Terpenoid backbone biosynthesis - Natronorubrum bangense
KEGG pathway nbg00900
Class: Metabolism > Metabolism of terpenoids and polyketides

Modules complete in this genome
- C10-C20 isoprenoid biosynthesis, bacteria (M00364)
- C10-C20 isoprenoid biosynthesis, archaea (M00365)
- C5 isoprenoid biosynthesis, mevalonate pathway, archaea (M00849)
